Iron-sulfur cluster biosynthesis in Faucicola osloensis

Class: Cofactor biosynthesis. Proteins placed by automatic annotation (unreviewed entries).

Member: cysteine desulfurase (EC 2.8.1.7). Genes: iscS (NCTC10465_01236, A0A109WB55)
  (sulfur carrier)-H + L-cysteine = (sulfur carrier)-SH + L-alanine [RHEA:43892]
